One subsystem of AGORA2 Bacillus timonensis 10403023, a genome-scale metabolic model of Bacillus timonensis 10403023, version 2.01: 11 reactions and 14 genes.

1. adenylsuccinate lyase, EC 4.3.2.2
   N6-(1,2-Dicarboxyethyl)-AMP ⇌ AMP + Fumarate  (cytosol)
   Genes: g.23344.CDS.3390 or g.23344.CDS.3390

2. adenylosuccinate lyase, EC 4.3.2.2
   (S)-2-[5-Amino-1-(5-phospho-D-ribosyl)imidazole-4-carboxamido]succinate ⇌ 5-Amino-1-(5-Phospho-D-ribosyl)imidazole-4-carboxamide + Fumarate  (cytosol)
   Genes: g.23344.CDS.3390 or g.23344.CDS.3390

3. Phosphoribosylaminoimidazolecarboxamide Formyltransferase, EC 2.1.2.3
   10-Formyltetrahydrofolate + 5-Amino-1-(5-Phospho-D-ribosyl)imidazole-4-carboxamide ⇌ 5-Formamido-1-(5-phospho-D-ribosyl)imidazole-4-carboxamide + 5,6,7,8-Tetrahydrofolate  (cytosol)
   Genes: g.23344.CDS.3116 and g.23344.CDS.3116

4. IMP Cyclohydrolase, EC 2.1.2.3, 3.5.4.10
   H2O + IMP ⇌ 5-Formamido-1-(5-phospho-D-ribosyl)imidazole-4-carboxamide  (cytosol)
   Genes: g.23344.CDS.3116 and g.23344.CDS.3116

5. Glutamine Phosphoribosyldiphosphate Amidotransferase, EC 2.4.2.14
   L-glutamine + H2O + 5-Phospho-alpha-D-ribose 1-diphosphate → L-glutamate + Diphosphate + 5-Phospho-beta-D-ribosylamine  (cytosol)
   Genes: g.23344.CDS.3179 or g.23344.CDS.4132

6. phosphoribosylglycinamide synthetase, EC 6.3.4.13
   ATP + Glycine + 5-Phospho-beta-D-ribosylamine → ADP + N1-(5-Phospho-D-ribosyl)glycinamide + H+ + phosphate  (cytosol)
   Genes: g.23344.CDS.3473

7. phosphoribosylglycinamide formyltransferase, irreversible, EC 2.1.2.2
   10-Formyltetrahydrofolate + N1-(5-Phospho-D-ribosyl)glycinamide → N2-Formyl-N1-(5-phospho-D-ribosyl)glycinamide + H+ + 5,6,7,8-Tetrahydrofolate  (cytosol)
   Genes: g.23344.CDS.3375 or g.23344.CDS.3375

8. Phosphoribosylformylglycinamidine Synthase, EC 6.3.5.3
   ATP + N2-Formyl-N1-(5-phospho-D-ribosyl)glycinamide + L-glutamine + H2O → ADP + 2-(Formamido)-N1-(5-phospho-D-ribosyl)acetamidine + L-glutamate + H+ + phosphate  (cytosol)
   Genes: g.23344.CDS.3985 and g.23344.CDS.3894 and g.23344.CDS.3762

9. phosphoribosylaminoimidazole synthase, EC 6.3.3.1
   ATP + 2-(Formamido)-N1-(5-phospho-D-ribosyl)acetamidine → ADP + 5-amino-1-(5-phospho-D-ribosyl)imidazole + 2 H+ + phosphate  (cytosol)
   Genes: g.23344.CDS.3752 or g.23344.CDS.3752

10. Phosphoribosylaminoimidazole carboxylase, EC 4.1.1.21
   5-amino-1-(5-phospho-D-ribosyl)imidazole + ATP + Bicarbonate → 5-amino-1-(5-phospho-D-ribosyl)imidazole-4-carboxylate + ADP + H+ + phosphate  (cytosol)
   Genes: g.23344.CDS.3150 and g.23344.CDS.3013

11. phosphoribosylaminoimidazolesuccinocarboxamide synthase, EC 6.3.2.6
   5-amino-1-(5-phospho-D-ribosyl)imidazole-4-carboxylate + L-aspartate + ATP → (S)-2-[5-Amino-1-(5-phospho-D-ribosyl)imidazole-4-carboxamido]succinate + ADP + H+ + phosphate  (cytosol)
   Genes: (g.23344.CDS.3510 or g.23344.CDS.1558) or g.23344.CDS.3752

Genes: g.23344.CDS.3390, g.23344.CDS.3116, g.23344.CDS.3150, g.23344.CDS.3013, g.23344.CDS.3375, g.23344.CDS.3179, g.23344.CDS.4132, g.23344.CDS.3473, g.23344.CDS.3752, g.23344.CDS.3510, g.23344.CDS.1558, g.23344.CDS.3985, g.23344.CDS.3894, g.23344.CDS.3762

Subsystem: Purine synthesis